# Chromatin organisation > nucleosome remodeling > CHD chromatin remodeling activities > CHD1-type chromatin remodeling factor (CHR5)

Organism: Musa acuminata
Source: MapMan bin assignment (PLAZA 5.0)

Genes assigned to this bin (1):
- Ma08_g30050

Identifier: 12.4.7.1
Parent bin: Chromatin organisation > nucleosome remodeling > CHD chromatin remodeling activities
